Organism: Fragaria vesca
Source: MapMan bin assignment (PLAZA 5.0)

Genes assigned to this bin (1):
- FvH4_1g11430

MapMan bin: Amino acid metabolism > biosynthesis > shikimate family > shikimate pathway > 3-dehydroquinate synthase
Identifier: 4.1.5.1.2
Parent bin: Amino acid metabolism > biosynthesis > shikimate family > shikimate pathway
